Organism: Botryotinia calthae. Proteins placed by automatic annotation (unreviewed entries).

Member: triose-phosphate isomerase (EC 5.3.1.1). Genes: BOTCAL_0593g00020 (A0A4Y8CJ18)
  D-glyceraldehyde 3-phosphate = dihydroxyacetone phosphate [RHEA:18585]
Member: phosphoenolpyruvate carboxykinase (ATP) (EC 4.1.1.49). Genes: BOTCAL_0111g00260 (A0A4Y8D5E0)
  oxaloacetate + ATP = phosphoenolpyruvate + ADP + CO2 [RHEA:18617]
Member: pyruvate carboxylase (EC 6.4.1.1). Genes: BOTCAL_0101g00030 (A0A4Y8D662)
  hydrogencarbonate + pyruvate + ATP = oxaloacetate + ADP + phosphate + H(+) [RHEA:20844]

Pathway: gluconeogenesis (carbohydrate biosynthesis) in Botryotinia calthae.
